Organism: Pacificimonas flava. Proteins placed by automatic annotation (unreviewed entries).

Sub-pathway: AMP from ADP
Step 1 of 1: adenylate kinase (EC 2.7.4.3). Genes: adk (C725_2312, M2T6W9), adk (B5C34_07820, A0A219B4T9)
  AMP + ATP = 2 ADP [RHEA:12973]

Sub-pathway: AMP from adenine
Step 1 of 1: adenine phosphoribosyltransferase (EC 2.4.2.7). Genes: apt (C725_0627, M2SE69), apt (B5C34_05995, A0A219B3X1)
  AMP + diphosphate = 5-phospho-alpha-D-ribose 1-diphosphate + adenine [RHEA:16609]

Pathway: AMP biosynthesis via salvage pathway (purine metabolism) in Pacificimonas flava.
